Folate transport and metabolism - Burkholderia stagnalis
KEGG pathway bstg04981
Organism: Burkholderia stagnalis (Prokaryotes > Bacteria > Betaproteobacteria > Burkholderia)
The steps and any description are KEGG's general ones. This genome's genes are matched to them by orthology.
Class: Organismal Systems > Digestive system

[Genes]
  WT74_15995: 5-formyltetrahydrofolate cyclo-ligase [K01934; EC 6.3.3.2]
  WT74_05405: diacylglycerol kinase [K00287; EC 1.5.1.3]
  glyA (WT74_03920): serine hydroxymethyltransferase [K00600; EC 2.1.2.1]
  glyA (WT74_30455): serine hydroxymethyltransferase [K00600; EC 2.1.2.1]
  thyA (WT74_05455): thymidylate synthase [K00560; EC 2.1.1.45]
  WT74_15430: 5-methyltetrahydrofolate--homocysteine methyltransferase [K00548; EC 2.1.1.13]
  WT74_15435: methionine synthase [K00548; EC 2.1.1.13]
